CDP-diacylglycerol biosynthesis in Imhoffiella purpurea

Class: Phospholipid metabolism. Proteins placed by automatic annotation (unreviewed entries).

Sub-pathway: CDP-diacylglycerol from sn-glycerol 3-phosphate
Step 3 of 3: phosphatidate cytidylyltransferase (EC 2.7.7.41). Genes: D779_1888 (W9V6K9)
  a 1,2-diacyl-sn-glycero-3-phosphate + CTP + H(+) = a CDP-1,2-diacyl-sn-glycerol + diphosphate [RHEA:16229]
